Pentose and glucuronate interconversion in Arenicella xantha

Class: Carbohydrate metabolism. Proteins placed by automatic annotation (unreviewed entries).

Member: glucuronate isomerase (EC 5.3.1.12). Genes: uxaC (DFR28_101402, A0A395JNG1)
  aldehydo-D-galacturonate = keto-D-tagaturonate [RHEA:27702]
  D-glucuronate = D-fructuronate [RHEA:13049]
